A KEGG organism pathway
Organism: Panthera uncia (snow leopard) (Eukaryotes > Animals > Mammals > Carnivora)
The steps and any description are KEGG's general ones. This genome's genes are matched to them by orthology.

## Interactions and regulation (reference wiring, genes placed by orthology)
- Key: -> activation, -| inhibition, => induced expression, =| repressed expression, --- binding, -+- dissociation, ..> indirect effect, -/- lost interaction, ... state change.
- AGTR1 group (AGTR1, EDNRA, EDNRB, ADRA1A, ADRA1B, ADRA1D, ADRA2A, ADRA2B) -> GNAQ/GNA11; GNA12/GNA13
- AGTR1 group -> TRPC6 (indirect effect)
- GNAQ/GNA11 -> PLCB2 group (PLCB2, PLCB3, PLCB1, PLCB4)
- PLCB2 group -> D-myo-Inositol 1,4,5-trisphosphate
- D-myo-Inositol 1,4,5-trisphosphate -> ITPR1/ITPR2/ITPR3
- GNA12/GNA13 -> RHOA (indirect effect)
- RHOA -> ROCK1/ROCK2
- ROCK1/ROCK2 -| PPP1CC group (PPP1CC, PPP1CA, PPP1CB, PPP1R12A) (phosphorylation)
- PPP1CC group -| MYL9 (phosphorylation)
- PPP3CA group (PPP3CA, PPP3CC, PPP3CB, PPP3R2, PPP3R1) -> NFATC1 group (NFATC1, NFATC2, NFATC3, NFATC4) (dephosphorylation)
- NFATC1 group --- MEF2A group (MEF2A, MEF2B, MEF2C, MEF2D); the complex of GATA4 + SRF
- NFATC1 group => 125910332 [MYH6_7]; NPPB; TRPC6
- Calcium cation -> CALML4 group (CALML4, CALM1, CALML6, CALM3, CALM2, 125918569 [CALM], 125918572 [CALM], 125923752 [CALM], 125931555 [CALM])
- CALML4 group -> MYLK3 group (MYLK3, MYLK, MYLK2, MYLK4)
- MYLK3 group -> MYL9 (phosphorylation)
- NPPA -> NPR1
- NPR1 -> 3',5'-Cyclic GMP
- 3',5'-Cyclic GMP -> PRKG1/PRKG2; CNGA1/CNGB1; 125918200 [PDE2A]/125918201 [PDE2A]
- 3',5'-Cyclic GMP -| PDE3A
- PRKG1/PRKG2 -> SLC8A3 group (SLC8A3, SLC8A1, 125918042 [SLC8A], 125918539 [SLC8A]); ATP1A1 group (ATP1A1, ATP1A3, ATP1A4, ATP1A2, ATP1B3, ATP1B1, ATP1B2, ATP1B4, FXYD2); ATP2B1 group (ATP2B1, ATP2B4, ATP2B2, ATP2B3)
- PRKG1/PRKG2 -> PRKCE (indirect effect)
- PRKG1/PRKG2 -> KCNMA1 group (KCNMA1, KCNMB1, KCNMB2, KCNMB3, KCNMB4); RGS2; GTF2I; IRAG1; PLN; CREB1 group (CREB1, ATF2, ATF4, CREB3, CREB3L4, CREB3L3, CREB3L2, CREB3L1, CREB5, ATF6B); BAD; VASP; RAF1; PPP1CC group (phosphorylation)
- PRKG1/PRKG2 -| TRPC6; CACNA1C/CACNA1F/CACNA1S; PLCB2 group (phosphorylation)
- RGS2 -| GNAQ/GNA11 (indirect effect)
- KCNMA1 group -| CACNA1C/CACNA1F/CACNA1S
- IRAG1 -| ITPR1/ITPR2/ITPR3
- PLN --- ATP2A2/ATP2A3/ATP2A1
- PRKCE -> KCNJ8
- RAF1 -> MAP2K1/125918032 [MAP2K2]/125918034 [MAP2K2] (phosphorylation)
- MAP2K1/125918032 [MAP2K2]/125918034 [MAP2K2] -> MAPK1/MAPK3 (phosphorylation)
- NPPB -> NPR1
- NPPC -> NPR2
- NPR2 -> 3',5'-Cyclic GMP
- ADCY1 group (ADCY1, ADCY2, ADCY3, ADCY4, ADCY5, ADCY6, ADCY7, ADCY8, ADCY9) -> 3',5'-Cyclic AMP
- Hydrogen peroxide -> PRKCE (indirect effect)
- PRKCE -| VDAC1 group (VDAC1, VDAC2, VDAC3, SLC25A31, SLC25A4, SLC25A5, SLC25A6, PPIF, 125933210 [VDAC1], 125938035 [VDAC3], 125928445 [SLC25A4S])
- INS -> INSR
- INSR -> IRS1 group (IRS1, IRS2, IRS4, 125928238 [IRS3])
- IRS1 group -> PIK3CG/PIK3R5/PIK3R6
- PIK3CG/PIK3R5/PIK3R6 -> AKT1/AKT2/AKT3
- AKT1/AKT2/AKT3 -> NOS3 (phosphorylation)
- NOS3 -> Nitric oxide
- Nitric oxide -> GUCY1A1/GUCY1A2/GUCY1B1
- GUCY1A1/GUCY1A2/GUCY1B1 -> 3',5'-Cyclic GMP
- KNG1 -> BDKRB2
- BDKRB2 -> GNAI3/GNAI2/GNAI1
- GNAI3/GNAI2/GNAI1 -> PIK3CG/PIK3R5/PIK3R6
- Adenosine -> ADORA1/ADORA3
- ADORA1/ADORA3 -> GNAI3/GNAI2/GNAI1
- OPRD1 -> GNAI3/GNAI2/GNAI1
- ADRB1/ADRB2/ADRB3 -> GNAI3/GNAI2/GNAI1
- GNAI3/GNAI2/GNAI1 -> NOS3

## Genes
- MYLK3 (125915680): myosin light chain kinase 3 isoform X1 [K00907; EC 2.7.11.18]
- MYLK (125921027): myosin light chain kinase, smooth muscle isoform X1 [K00907; EC 2.7.11.18]
- MYLK2 (125936702): myosin light chain kinase 2, skeletal/cardiac muscle [K00907; EC 2.7.11.18]
- MYLK4 (125939487): myosin light chain kinase family member 4 [K00907; EC 2.7.11.18]
- FXYD2 (125909510): sodium/potassium-transporting ATPase subunit gamma isoform X1 [K01538]
- ATP1A1 (125913278): sodium/potassium-transporting ATPase subunit alpha-1 [K01539; EC 7.2.2.13]
- ATP1A3 (125916155): sodium/potassium-transporting ATPase subunit alpha-3 [K01539; EC 7.2.2.13]
- ATP1A4 (125925609): sodium/potassium-transporting ATPase subunit alpha-4 isoform X1 [K01539; EC 7.2.2.13]
- ATP1A2 (125925610): sodium/potassium-transporting ATPase subunit alpha-2 [K01539; EC 7.2.2.13]
- ATP1B3 (125921973): sodium/potassium-transporting ATPase subunit beta-3 [K01540]
- ATP1B1 (125925120): sodium/potassium-transporting ATPase subunit beta-1 [K01540]
- ATP1B2 (125927026): sodium/potassium-transporting ATPase subunit beta-2 [K01540]
- ATP1B4 (125932273): protein ATP1B4 [K01540]
- BAD (125931741): Bcl-2-antagonist of cell death [K02158]
- CALML4 (125908913): calmodulin-like protein 4 isoform X1 [K02183]
- CALM1 (125909257): calmodulin-1 [K02183]
- CALML6 (125913213): calmodulin-like protein 6 [K02183]
- CALM3 (125915330): calmodulin-3 isoform X1 [K02183]
- 125918569: calmodulin-like [K02183]
- 125918572: calmodulin-like protein 3 [K02183]
- 125923752: calmodulin-like [K02183]
- 125931555: calmodulin-alpha-like [K02183]
- CALM2 (125936234): calmodulin-2 isoform X1 [K02183]
- GTF2I (125928168): general transcription factor II-I isoform X1 [K03121]
- KNG1 (125921824): kininogen-1 isoform X1 [K03898]
- BDKRB2 (125909196): bradykinin receptor B2 [K03916]
- ADRA1A (125923372): adrenergic receptor alpha-1A [K04135]
- ADRA1B (125934477): adrenergic receptor alpha-1B [K04136]
- ADRA1D (125936778): adrenergic receptor alpha-1D [K04137]
- ADRA2A (125932970): adrenergic receptor alpha-2A [K04138]
- ADRA2B (125937478): adrenergic receptor alpha-2B [K04139]
- ADRB1 (125933165): adrenergic receptor beta-1 [K04141]
- ADRB2 (125934571): adrenergic receptor beta-2 [K04142]
- ADRB3 (125924003): adrenergic receptor beta-3 [K04143]
- AGTR1 (125921942): type-1 angiotensin II receptor [K04166]
- EDNRA (125923736): endothelin receptor type A [K04197]
- EDNRB (125933886): endothelin receptor type B [K04198]
- OPRD1 (125913597): delta-type opioid receptor [K04213]
- ADORA1 (125925425): adenosine receptor A1 [K04265]
- ADORA3 (125912257): adenosine receptor A3 [K04268]
- GNA12 (125928430): guanine nucleotide-binding protein subunit alpha-12 [K04346]
- PPP3CA (125922973): protein phosphatase 3 catalytic subunit alpha [K04348; EC 3.1.3.16]
- PPP3CC (125923333): serine/threonine-protein phosphatase 2B catalytic subunit gamma isoform isoform X1 [K04348; EC 3.1.3.16]
- PPP3CB (125932723): serine/threonine-protein phosphatase 2B catalytic subunit beta isoform isoform X1 [K04348; EC 3.1.3.16]
- RAF1 (125930728): RAF proto-oncogene serine/threonine-protein kinase isoform X1 [K04366; EC 2.7.11.1]
- MAP2K1 (125910082): dual specificity mitogen-activated protein kinase kinase 1 [K04368; EC 2.7.12.2]
- 125918032: dual specificity mitogen-activated protein kinase kinase 2 [K04369; EC 2.7.12.2]
- 125918034: dual specificity mitogen-activated protein kinase kinase 2 [K04369; EC 2.7.12.2]
- MAPK1 (125914884): mitogen-activated protein kinase 1 isoform X1 [K04371; EC 2.7.11.24]
- MAPK3 (125928028): mitogen-activated protein kinase 3 isoform X1 [K04371; EC 2.7.11.24]
- ATF4 (125919632): cyclic AMP-dependent transcription factor ATF-4 [K04374]
- SRF (125938216): LOW QUALITY PROTEIN: serum response factor [K04378]
- NFATC1 (125914768): nuclear factor of activated T-cells, cytoplasmic 1 isoform X1 [K04446]
- ATF2 (125911819): cyclic AMP-dependent transcription factor ATF-2 isoform X1 [K04450]
- MEF2C (125935818): myocyte-specific enhancer factor 2C isoform X1 [K04454]
- AKT1 (125909102): RAC-alpha serine/threonine-protein kinase [K04456; EC 2.7.11.1]
- AKT2 (125915806): RAC-beta serine/threonine-protein kinase isoform X1 [K04456; EC 2.7.11.1]
- AKT3 (125925091): RAC-gamma serine/threonine-protein kinase isoform X1 [K04456; EC 2.7.11.1]
- RHOA (125929348): transforming protein RhoA [K04513]
- ROCK1 (125914402): rho-associated protein kinase 1 isoform X1 [K04514; EC 2.7.11.39]
- INS (125911602): insulin [K04526]
- INSR (125928720): insulin receptor [K04527; EC 2.7.10.1]
- GNAI3 (125912291): guanine nucleotide-binding protein G(i) subunit alpha-3 [K04630]
- GNAI2 (125929389): guanine nucleotide-binding protein G(i) subunit alpha-2 [K04630]
- GNAI1 (125929845): guanine nucleotide-binding protein G(i) subunit alpha-1 [K04630]
- GNAQ (125925154): guanine nucleotide-binding protein G(q) subunit alpha isoform X1 [K04634]
- GNA11 (125930520): guanine nucleotide-binding protein subunit alpha-11 [K04635]
- GNA13 (125927373): guanine nucleotide-binding protein subunit alpha-13 [K04639]
- CACNA1C (125920056): voltage-dependent calcium channel L type alpha-1C [K04850]
- CACNA1F (125931680): voltage-dependent calcium channel L type alpha-1F [K04853]
- CACNA1S (125925380): voltage-dependent calcium channel L type alpha-1S [K04857]
- KCNMA1 (125933120): potassium large conductance calcium-activated channel subfamily M alpha member 1 [K04936]
- KCNMB1 (125934424): potassium large conductance calcium-activated channel subfamily M beta member 1 [K04937]
- KCNMB2 (125921869): potassium large conductance calcium-activated channel subfamily M beta member 2 [K04938]
- KCNMB3 (125921870): potassium large conductance calcium-activated channel subfamily M beta member 3 [K04939]
- KCNMB4 (125920286): potassium large conductance calcium-activated channel subfamily M beta member 4 [K04941]
- CNGA1 (125923614): cyclic nucleotide gated channel alpha 1 [K04948]
- CNGB1 (125916183): cyclic nucleotide gated channel beta 1 [K04952]
- ITPR1 (125929585): inositol 1,4,5-trisphosphate receptor type 1 isoform X1 [K04958]
- ITPR2 (125920161): inositol 1,4,5-triphosphate receptor type 2 [K04959]
- ITPR3 (125938355): inositol 1,4,5-trisphosphate receptor type 3 [K04960]
- TRPC6 (125910903): transient receptor potential cation channel subfamily C member 6 [K04969]
- KCNJ8 (125918892): potassium inwardly-rectifying channel subfamily J member 8 [K05001]
- SLC8A3 (125909391): solute carrier family 8 (sodium/calcium exchanger) [K05849]
- 125918042: solute carrier family 8 (sodium/calcium exchanger) [K05849]
- 125918539: solute carrier family 8 (sodium/calcium exchanger) [K05849]
- SLC8A1 (125937275): solute carrier family 8 (sodium/calcium exchanger) [K05849]
- ATP2B1 (125919396): plasma membrane calcium-transporting ATPase 1 isoform X1 [K05850; EC 7.2.2.10]
- ATP2B4 (125925433): plasma membrane calcium-transporting ATPase 4 isoform X1 [K05850; EC 7.2.2.10]
- ATP2B2 (125929633): LOW QUALITY PROTEIN: plasma membrane calcium-transporting ATPase 2 [K05850; EC 7.2.2.10]
- ATP2B3 (125932069): plasma membrane calcium-transporting ATPase 3 isoform X1 [K05850; EC 7.2.2.10]
- PLN (125938856): phospholamban [K05852]
- ATP2A2 (125914188): sarcoplasmic/endoplasmic reticulum calcium ATPase 2 isoform X1 [K05853; EC 7.2.2.10]
- ATP2A3 (125926925): sarcoplasmic/endoplasmic reticulum calcium ATPase 3 isoform X1 [K05853; EC 7.2.2.10]
- ATP2A1 (125928010): sarcoplasmic/endoplasmic reticulum calcium ATPase 1 [K05853; EC 7.2.2.10]
- PLCB2 (125909840): 1-phosphatidylinositol 4,5-bisphosphate phosphodiesterase beta-2 isoform X1 [K05858; EC 3.1.4.11]
- PLCB3 (125931611): 1-phosphatidylinositol 4,5-bisphosphate phosphodiesterase beta-3 isoform X1 [K05858; EC 3.1.4.11]
- PLCB1 (125935985): 1-phosphatidylinositol 4,5-bisphosphate phosphodiesterase beta-1 [K05858; EC 3.1.4.11]
- PLCB4 (125936809): 1-phosphatidylinositol 4,5-bisphosphate phosphodiesterase beta-4 isoform X1 [K05858; EC 3.1.4.11]
- 125933210: voltage-dependent anion channel protein 1 [K05862]
- VDAC1 (125935487): voltage-dependent anion channel protein 1 [K05862]
- SLC25A31 (125923105): solute carrier family 25 (mitochondrial adenine nucleotide translocator), member 4/5/6/31 [K05863]
- SLC25A4 (125923902): solute carrier family 25 (mitochondrial adenine nucleotide translocator), member 4/5/6/31 [K05863]
- 125928445: solute carrier family 25 (mitochondrial adenine nucleotide translocator), member 4/5/6/31 [K05863]
- SLC25A5 (125931938): solute carrier family 25 (mitochondrial adenine nucleotide translocator), member 4/5/6/31 [K05863]
- SLC25A6 (125932327): solute carrier family 25 (mitochondrial adenine nucleotide translocator), member 4/5/6/31 [K05863]
- CREB1 (125911260): cyclic AMP-responsive element-binding protein 1 isoform X1 [K05870]
- PPP3R2 (125926203): calcineurin subunit B type 2 [K06268]
- PPP3R1 (125937053): calcineurin subunit B type 1 isoform X1 [K06268]
- PPP1CC (125914177): serine/threonine-protein phosphatase PP1-gamma catalytic subunit [K06269; EC 3.1.3.16]
- PPP1CA (125930634): LOW QUALITY PROTEIN: serine/threonine-protein phosphatase PP1-alpha catalytic subunit [K06269; EC 3.1.3.16]
- PPP1CB (125937304): serine/threonine-protein phosphatase PP1-beta catalytic subunit [K06269; EC 3.1.3.16]
- PPP1R12A (125919358): protein phosphatase 1 regulatory subunit 12A isoform X1 [K06270]
- VASP (125915370): LOW QUALITY PROTEIN: vasodilator-stimulated phosphoprotein [K06274]
- IRS2 (125933954): insulin receptor substrate 2 [K07187]
- PRKG1 (125933180): cGMP-dependent protein kinase 1 isoform X1 [K07376; EC 2.7.11.12]
- ADCY1 (125930396): adenylate cyclase type 1 [K08041; EC 4.6.1.1]
- ADCY2 (125934726): adenylate cyclase type 2 isoform X1 [K08042; EC 4.6.1.1]
- ADCY3 (125937626): adenylate cyclase type 3 isoform X1 [K08043; EC 4.6.1.1]
- ADCY4 (125909634): adenylate cyclase type 4 isoform X1 [K08044; EC 4.6.1.1]
- ADCY5 (125921018): adenylate cyclase type 5 [K08045; EC 4.6.1.1]
- ADCY6 (125919005): adenylate cyclase type 6 isoform X1 [K08046; EC 4.6.1.1]
- ADCY7 (125915408): adenylate cyclase type 7 isoform X1 [K08047; EC 4.6.1.1]
- ADCY8 (125924401): adenylate cyclase type 8 [K08048; EC 4.6.1.1]
- ADCY9 (125926198): adenylate cyclase type 9 [K08049; EC 4.6.1.1]
- CREB5 (125930855): cyclic AMP-responsive element-binding protein 5 isoform X1 [K09047]
- CREB3 (125919439): cyclic AMP-responsive element-binding protein 3 isoform X1 [K09048]
- CREB3L4 (125925743): cyclic AMP-responsive element-binding protein 3-like protein 4 [K09048]
- CREB3L3 (125928859): cyclic AMP-responsive element-binding protein 3-like protein 3 isoform X1 [K09048]
- CREB3L2 (125930188): cyclic AMP-responsive element-binding protein 3-like protein 2 [K09048]
- CREB3L1 (125934155): cyclic AMP-responsive element-binding protein 3-like protein 1 [K09048]
- ATF6B (125938414): cyclic AMP-dependent transcription factor ATF-6 beta isoform X1 [K09049]
- GATA4 (125923234): transcription factor GATA-4 isoform X1 [K09183]
- MEF2A (125910248): myocyte-specific enhancer factor 2A isoform X1 [K09260]
- MEF2B (125930628): myocyte-specific enhancer factor 2B [K09261]
- MEF2D (125925671): myocyte-specific enhancer factor 2D [K09262]
- PPIF (125932743): peptidyl-prolyl cis-trans isomerase F, mitochondrial isoform X1 [K09565; EC 5.2.1.8]
- GUCY1A1 (125923766): guanylate cyclase soluble subunit alpha-1 [K12318; EC 4.6.1.2]
- GUCY1A2 (125929792): guanylate cyclase soluble subunit alpha-2 [K12318; EC 4.6.1.2]
- GUCY1B1 (125923768): guanylate cyclase soluble subunit beta-1 [K12319; EC 4.6.1.2]
- NPR1 (125925762): atrial natriuretic peptide receptor 1 isoform X1 [K12323; EC 4.6.1.2]
- NPR2 (125919466): LOW QUALITY PROTEIN: atrial natriuretic peptide receptor 2 [K12324; EC 4.6.1.2]
- NPPA (125913108): natriuretic peptides A [K12334]
- NPPB (125913107): natriuretic peptides B [K12335]
- NPPC (125911071): C-type natriuretic peptide [K12336]
- IRAG1 (125936129): inositol 1,4,5-triphosphate receptor-associated 1 [K12337]
- MYL9 (125936652): myosin regulatory light polypeptide 9 [K12755]
- NOS3 (125930302): LOW QUALITY PROTEIN: nitric oxide synthase, endothelial [K13242; EC 1.14.13.39]
- PDE5A (125923069): cGMP-specific 3',5'-cyclic phosphodiesterase isoform X1 [K13762; EC 3.1.4.35]
- VDAC2 (125932735): voltage-dependent anion channel protein 2 [K15040]
- VDAC3 (125923311): voltage-dependent anion channel protein 3 [K15041]
- 125938035: voltage-dependent anion channel protein 3 [K15041]
- IRS1 (125911117): insulin receptor substrate 1 [K16172]
- NFATC2 (125936041): nuclear factor of activated T-cells, cytoplasmic 2 isoform X1 [K17332]
- NFATC3 (125916650): nuclear factor of activated T-cells, cytoplasmic 3 [K17333]
- NFATC4 (125909624): nuclear factor of activated T-cells, cytoplasmic 4 isoform X1 [K17334]
- ROCK2 (125937677): rho-associated protein kinase 2 [K17388; EC 2.7.11.39]
- 125928238: insulin receptor substrate 3 [K17445]
- IRS4 (125931893): insulin receptor substrate 4 [K17446]
- 125910332: myosin-6 [K17751]
- PRKCE (125936002): protein kinase C epsilon type [K18050; EC 2.7.11.13]
- RGS2 (125925504): regulator of G-protein signaling 2 [K18154]
- 125918200: cGMP-dependent 3',5'-cyclic phosphodiesterase [K18283; EC 3.1.4.17]
- 125918201: cGMP-dependent 3',5'-cyclic phosphodiesterase [K18283; EC 3.1.4.17]
- PDE3A (125920132): LOW QUALITY PROTEIN: cGMP-inhibited 3',5'-cyclic phosphodiesterase 3A [K19021; EC 3.1.4.17]
- PRKG2 (125922860): cGMP-dependent protein kinase 2 [K19477; EC 2.7.11.12]
- PIK3CG (125929832): phosphatidylinositol 4,5-bisphosphate 3-kinase catalytic subunit gamma isoform isoform X1 [K21289; EC 2.7.1.153]
- PIK3R5 (125926990): phosphoinositide 3-kinase regulatory subunit 5 isoform X1 [K21290]
- PIK3R6 (125926991): phosphoinositide 3-kinase regulatory subunit 6 [K21290]

Name of this pathway: cGMP-PKG signaling pathway - Panthera uncia (snow leopard)
KEGG pathway puc04022
Class: Environmental Information Processing > Signal transduction

Cyclic GMP (cGMP) is the intracellular second messenger that mediates the action of nitric oxide (NO) and natriuretic peptides (NPs), regulating a broad array of physiologic processes. The elevated intracellular cGMP level exerts its physiological action through two forms of cGMP-dependent protein kinase (PKG), cGMP-regulated phosphodiesterases (PDE2, PDE3) and cGMP-gated cation channels, among which PKGs might be the primary mediator. PKG1 isoform-specific activation of established substrates leads to reduction of cytosolic calcium concentration and/or decrease in the sensitivity of myofilaments to Ca2+ (Ca2+-desensitization), resulting in smooth muscle relaxation. In cardiac myocyte, PKG directly phosphorylates a member of the transient potential receptor canonical channel family, TRPC6, suppressing this nonselective ion channel's Ca2+ conductance, G-alpha-q agonist-induced NFAT activation, and myocyte hypertrophic responses. PKG also opens mitochondrial ATP-sensitive K+ (mitoKATP) channels and subsequent release of ROS triggers cardioprotection.
